Fatty acid beta-oxidation in Amazona collaria

Class: Lipid metabolism. Proteins placed by automatic annotation (unreviewed entries).

Member: carnitine O-palmitoyltransferase (EC 2.3.1.21). Genes: ENSACOG00000008901.1 (A0A8B9FRY7)
  (R)-carnitine + hexadecanoyl-CoA = O-hexadecanoyl-(R)-carnitine + CoA [RHEA:12661]
Member: carnitine O-palmitoyltransferase (EC 2.3.1.21); carnitine O-octanoyltransferase (EC 2.3.1.137). Genes: ENSACOG00000007747.1 (A0A8B9FPX8)
  (R)-carnitine + hexadecanoyl-CoA = O-hexadecanoyl-(R)-carnitine + CoA [RHEA:12661]
  octanoyl-CoA + (R)-carnitine = O-octanoyl-(R)-carnitine + CoA [RHEA:17177]
  4,8-dimethylnonanoyl-CoA + (R)-carnitine = O-4,8-dimethylnonanoyl-(R)-carnitine + CoA [RHEA:44860]
  (R)-carnitine + (9Z)-octadecenoyl-CoA = O-(9Z)-octadecenoyl-(R)-carnitine + CoA [RHEA:44856]
  tetradecanoyl-CoA + (R)-carnitine = O-tetradecanoyl-(R)-carnitine + CoA [RHEA:44832]
  (5Z)-tetradecenoyl-CoA + (R)-carnitine = O-(5Z)-tetradecenoyl-(R)-carnitine + CoA [RHEA:44852]
  decanoyl-CoA + (R)-carnitine = O-decanoyl-(R)-carnitine + CoA [RHEA:44828]
  (R)-carnitine + octadecanoyl-CoA = O-octadecanoyl-(R)-carnitine + CoA [RHEA:44840]
  eicosanoyl-CoA + (R)-carnitine = O-eicosanoyl-(R)-carnitine + CoA [RHEA:44844]
  dodecanoyl-CoA + (R)-carnitine = O-dodecanoyl-R-carnitine + CoA [RHEA:40279]
  (9Z)-tetradecenoyl-CoA + (R)-carnitine = O-(9Z)-tetradecenoyl-(R)-carnitine + CoA [RHEA:44848]
Member: enoyl-CoA hydratase (EC 4.2.1.17); long-chain-3-hydroxyacyl-CoA dehydrogenase (EC 1.1.1.211). Genes: ENSACOG00000004221.1 (A0A8B9FF19)
  a (3S)-3-hydroxyacyl-CoA = a (2E)-enoyl-CoA + H2O [RHEA:16105]
  a 4-saturated-(3S)-3-hydroxyacyl-CoA = a (3E)-enoyl-CoA + H2O [RHEA:20724]
  (3S)-hydroxyhexadecanoyl-CoA + NAD(+) = 3-oxohexadecanoyl-CoA + NADH + H(+) [RHEA:31159]
  (3S)-hydroxydecanoyl-CoA + NAD(+) = 3-oxodecanoyl-CoA + NADH + H(+) [RHEA:31187]
  (3S)-hydroxyhexadecanoyl-CoA = (2E)-hexadecenoyl-CoA + H2O [RHEA:31163]
  (3S)-hydroxyoctanoyl-CoA + NAD(+) = 3-oxooctanoyl-CoA + NADH + H(+) [RHEA:31195]
  (3S)-3-hydroxydodecanoyl-CoA = (2E)-dodecenoyl-CoA + H2O [RHEA:31075]
  (3S)-hydroxyoctanoyl-CoA = (2E)-octenoyl-CoA + H2O [RHEA:31199]
  (3S)-3-hydroxydodecanoyl-CoA + NAD(+) = 3-oxododecanoyl-CoA + NADH + H(+) [RHEA:31179]
  (3S)-hydroxytetradecanoyl-CoA + NAD(+) = 3-oxotetradecanoyl-CoA + NADH + H(+) [RHEA:31167]
  1'-[1,2-di-(9Z,12Z-octadecadienoyl)-sn-glycero-3-phospho]-3'-[1-(9Z,12Z-octadecadienoyl)-sn-glycero-3-phospho]-glycerol + (9Z)-octadecenoyl-CoA = 1'-[1,2-di-(9Z,12Z-octadecadienoyl)-sn-glycero-3-phospho]-3'-[1-(9Z,12Z-octadecadienoyl)-2-(9Z-octadecenoyl)-sn-glycero-3-phospho]-glycerol + CoA [RHEA:43676]
  1'-[1,2-di-(9Z,12Z-octadecadienoyl)-sn-glycero-3-phospho]-3'-[1-(9Z,12Z-octadecadienoyl)-sn-glycero-3-phospho]-glycerol + (9Z,12Z)-octadecadienoyl-CoA = 1',3'-bis-[1,2-di-(9Z,12Z-octadecadienoyl)-sn-glycero-3-phospho]-glycerol + CoA [RHEA:43672]
  a long-chain (3S)-3-hydroxy fatty acyl-CoA + NAD(+) = a long-chain 3-oxo-fatty acyl-CoA + NADH + H(+) [RHEA:52656]
  1'-[1,2-di-(9Z,12Z-octadecadienoyl)-sn-glycero-3-phospho]-3'-[1-(9Z,12Z-octadecadienoyl)-sn-glycero-3-phospho]-glycerol + hexadecanoyl-CoA = 1'-[1,2-di-(9Z,12Z-octadecadienoyl)-sn-glycero-3-phospho]-3'-[1-(9Z,12Z-octadecadienoyl)-2-hexadecanoyl-sn-glycero-3-phospho]-glycerol + CoA [RHEA:43680]
Member: carnitine O-octanoyltransferase (EC 2.3.1.137). Genes: ENSACOG00000016970.1 (A0A8B9GLG1)
  octanoyl-CoA + (R)-carnitine = O-octanoyl-(R)-carnitine + CoA [RHEA:17177]
  4,8-dimethylnonanoyl-CoA + (R)-carnitine = O-4,8-dimethylnonanoyl-(R)-carnitine + CoA [RHEA:44860]
Member: 3-hydroxyacyl-CoA dehydrogenase (EC 1.1.1.35); enoyl-CoA hydratase (EC 4.2.1.17); Delta(3)-Delta(2)-enoyl-CoA isomerase (EC 5.3.3.8). Genes: ENSACOG00000006806.1 (A0A8B9FP85)
  a (3S)-3-hydroxyacyl-CoA + NAD(+) = a 3-oxoacyl-CoA + NADH + H(+) [RHEA:22432]
  a 4-saturated-(3S)-3-hydroxyacyl-CoA = a (3E)-enoyl-CoA + H2O [RHEA:20724]
  a (3E)-enoyl-CoA = a 4-saturated (2E)-enoyl-CoA [RHEA:45228]
  a (3Z)-enoyl-CoA = a 4-saturated (2E)-enoyl-CoA [RHEA:45900]
  (3S)-hydroxyhexadecanoyl-CoA + NAD(+) = 3-oxohexadecanoyl-CoA + NADH + H(+) [RHEA:31159]
  (3S)-hydroxyhexanoyl-CoA = (2E)-hexenoyl-CoA + H2O [RHEA:30547]
  (3S)-hydroxydecanoyl-CoA = (2E)-decenoyl-CoA + H2O [RHEA:31191]
  (3S)-hydroxydecanoyl-CoA + NAD(+) = 3-oxodecanoyl-CoA + NADH + H(+) [RHEA:31187]
  (3E)-decenoyl-CoA = (2E)-decenoyl-CoA [RHEA:45752]
  (3E)-hexenoyl-CoA = (2E)-hexenoyl-CoA [RHEA:45736]
  (3S)-hydroxyhexadecanoyl-CoA = (2E)-hexadecenoyl-CoA + H2O [RHEA:31163]
  (3Z)-hexenoyl-CoA = (2E)-hexenoyl-CoA [RHEA:45748]
  (3E,5Z)-tetradecadienoyl-CoA = (2E,5Z)-tetradecadienoyl-CoA [RHEA:47464]
  (3E,5Z)-octadienoyl-CoA = (2E,5Z)-octadienoyl-CoA [RHEA:49932]
  (2S,3S)-3-hydroxy-2-methylbutanoyl-CoA = (2E)-2-methylbut-2-enoyl-CoA + H2O [RHEA:31119]
  (2E)-hexadecenedioyl-CoA + H2O = (3S)-hydroxyhexadecanedioyl-CoA [RHEA:40259]
  (3S)-hydroxyhexadecanedioyl-CoA + NAD(+) = 3-oxohexadecanedioyl-CoA + NADH + H(+) [RHEA:40267]
Member: 3-hydroxyacyl-CoA dehydrogenase (EC 1.1.1.35); enoyl-CoA hydratase (EC 4.2.1.17); Delta(3)-Delta(2)-enoyl-CoA isomerase (EC 5.3.3.8). Genes: ENSACOG00000006806.1 (A0A8B9IW61)
  a (3S)-3-hydroxyacyl-CoA + NAD(+) = a 3-oxoacyl-CoA + NADH + H(+) [RHEA:22432]
  a 4-saturated-(3S)-3-hydroxyacyl-CoA = a (3E)-enoyl-CoA + H2O [RHEA:20724]
  a (3E)-enoyl-CoA = a 4-saturated (2E)-enoyl-CoA [RHEA:45228]
  a (3Z)-enoyl-CoA = a 4-saturated (2E)-enoyl-CoA [RHEA:45900]
  (3S)-hydroxyhexadecanoyl-CoA + NAD(+) = 3-oxohexadecanoyl-CoA + NADH + H(+) [RHEA:31159]
  (3S)-hydroxyhexanoyl-CoA = (2E)-hexenoyl-CoA + H2O [RHEA:30547]
  (3S)-hydroxydecanoyl-CoA = (2E)-decenoyl-CoA + H2O [RHEA:31191]
  (3S)-hydroxydecanoyl-CoA + NAD(+) = 3-oxodecanoyl-CoA + NADH + H(+) [RHEA:31187]
  (3E)-decenoyl-CoA = (2E)-decenoyl-CoA [RHEA:45752]
  (3E)-hexenoyl-CoA = (2E)-hexenoyl-CoA [RHEA:45736]
  (3S)-hydroxyhexadecanoyl-CoA = (2E)-hexadecenoyl-CoA + H2O [RHEA:31163]
  (3Z)-hexenoyl-CoA = (2E)-hexenoyl-CoA [RHEA:45748]
  (3E,5Z)-octadienoyl-CoA = (2E,5Z)-octadienoyl-CoA [RHEA:49932]
  (3E,5Z)-tetradecadienoyl-CoA = (2E,5Z)-tetradecadienoyl-CoA [RHEA:47464]
  (2E)-hexadecenedioyl-CoA + H2O = (3S)-hydroxyhexadecanedioyl-CoA [RHEA:40259]
  (3S)-hydroxyhexadecanedioyl-CoA + NAD(+) = 3-oxohexadecanedioyl-CoA + NADH + H(+) [RHEA:40267]
  (2S,3S)-3-hydroxy-2-methylbutanoyl-CoA = (2E)-2-methylbut-2-enoyl-CoA + H2O [RHEA:31119]
Member: 3-hydroxyacyl-CoA dehydrogenase (EC 1.1.1.35); enoyl-CoA hydratase (EC 4.2.1.17); Delta(3)-Delta(2)-enoyl-CoA isomerase (EC 5.3.3.8). Genes: ENSACOG00000006806.1 (A0A8B9FH32)
  a (3S)-3-hydroxyacyl-CoA + NAD(+) = a 3-oxoacyl-CoA + NADH + H(+) [RHEA:22432]
  a 4-saturated-(3S)-3-hydroxyacyl-CoA = a (3E)-enoyl-CoA + H2O [RHEA:20724]
  a (3E)-enoyl-CoA = a 4-saturated (2E)-enoyl-CoA [RHEA:45228]
  a (3Z)-enoyl-CoA = a 4-saturated (2E)-enoyl-CoA [RHEA:45900]
  (3S)-hydroxyhexadecanoyl-CoA + NAD(+) = 3-oxohexadecanoyl-CoA + NADH + H(+) [RHEA:31159]
  (3S)-hydroxyhexanoyl-CoA = (2E)-hexenoyl-CoA + H2O [RHEA:30547]
  (3S)-hydroxydecanoyl-CoA = (2E)-decenoyl-CoA + H2O [RHEA:31191]
  (3S)-hydroxydecanoyl-CoA + NAD(+) = 3-oxodecanoyl-CoA + NADH + H(+) [RHEA:31187]
  (3E)-decenoyl-CoA = (2E)-decenoyl-CoA [RHEA:45752]
  (3E)-hexenoyl-CoA = (2E)-hexenoyl-CoA [RHEA:45736]
  (3S)-hydroxyhexadecanoyl-CoA = (2E)-hexadecenoyl-CoA + H2O [RHEA:31163]
  (3Z)-hexenoyl-CoA = (2E)-hexenoyl-CoA [RHEA:45748]
  (3E,5Z)-octadienoyl-CoA = (2E,5Z)-octadienoyl-CoA [RHEA:49932]
  (3E,5Z)-tetradecadienoyl-CoA = (2E,5Z)-tetradecadienoyl-CoA [RHEA:47464]
  (3S)-hydroxyhexadecanedioyl-CoA + NAD(+) = 3-oxohexadecanedioyl-CoA + NADH + H(+) [RHEA:40267]
  (2S,3S)-3-hydroxy-2-methylbutanoyl-CoA = (2E)-2-methylbut-2-enoyl-CoA + H2O [RHEA:31119]
  (2E)-hexadecenedioyl-CoA + H2O = (3S)-hydroxyhexadecanedioyl-CoA [RHEA:40259]
Member: 3-hydroxyacyl-CoA dehydrogenase (EC 1.1.1.35); enoyl-CoA hydratase (EC 4.2.1.17); Delta(3)-Delta(2)-enoyl-CoA isomerase (EC 5.3.3.8). Genes: ENSACOG00000006806.1 (A0A8B9FIB3)
  a (3S)-3-hydroxyacyl-CoA + NAD(+) = a 3-oxoacyl-CoA + NADH + H(+) [RHEA:22432]
  a 4-saturated-(3S)-3-hydroxyacyl-CoA = a (3E)-enoyl-CoA + H2O [RHEA:20724]
  a (3E)-enoyl-CoA = a 4-saturated (2E)-enoyl-CoA [RHEA:45228]
  a (3Z)-enoyl-CoA = a 4-saturated (2E)-enoyl-CoA [RHEA:45900]
  (3S)-hydroxyhexadecanoyl-CoA + NAD(+) = 3-oxohexadecanoyl-CoA + NADH + H(+) [RHEA:31159]
  (3S)-hydroxyhexanoyl-CoA = (2E)-hexenoyl-CoA + H2O [RHEA:30547]
  (3S)-hydroxydecanoyl-CoA = (2E)-decenoyl-CoA + H2O [RHEA:31191]
  (3S)-hydroxydecanoyl-CoA + NAD(+) = 3-oxodecanoyl-CoA + NADH + H(+) [RHEA:31187]
  (3E)-decenoyl-CoA = (2E)-decenoyl-CoA [RHEA:45752]
  (3E)-hexenoyl-CoA = (2E)-hexenoyl-CoA [RHEA:45736]
  (3S)-hydroxyhexadecanoyl-CoA = (2E)-hexadecenoyl-CoA + H2O [RHEA:31163]
  (3E,5Z)-octadienoyl-CoA = (2E,5Z)-octadienoyl-CoA [RHEA:49932]
  (3Z)-hexenoyl-CoA = (2E)-hexenoyl-CoA [RHEA:45748]
  (3E,5Z)-tetradecadienoyl-CoA = (2E,5Z)-tetradecadienoyl-CoA [RHEA:47464]
  (2E)-hexadecenedioyl-CoA + H2O = (3S)-hydroxyhexadecanedioyl-CoA [RHEA:40259]
  (2S,3S)-3-hydroxy-2-methylbutanoyl-CoA = (2E)-2-methylbut-2-enoyl-CoA + H2O [RHEA:31119]
  (3S)-hydroxyhexadecanedioyl-CoA + NAD(+) = 3-oxohexadecanedioyl-CoA + NADH + H(+) [RHEA:40267]
Member. Genes: ENSACOG00000004221.1 (A0A8B9FDC3)
  (3S)-hydroxyhexadecanoyl-CoA + NAD(+) = 3-oxohexadecanoyl-CoA + NADH + H(+) [RHEA:31159]
  (3S)-hydroxydecanoyl-CoA + NAD(+) = 3-oxodecanoyl-CoA + NADH + H(+) [RHEA:31187]
  (3S)-hydroxyhexadecanoyl-CoA = (2E)-hexadecenoyl-CoA + H2O [RHEA:31163]
Member. Genes: ENSACOG00000009686.1 (A0A8B9FV62)
  (3E,5Z)-octadienoyl-CoA = (2E,4E)-octadienoyl-CoA [RHEA:45244]
  (3E,5Z,8Z,11Z,14Z)-eicosapentaenoyl-CoA = (2E,4E,8Z,11Z,14Z)-eicosapentaenoyl-CoA [RHEA:45224]
Other members. Genes: ENSACOG00000017152.1 (A0A8B9GIE3)
